Organism: Homo sapiens
Evidence: text mining, prediction, high-throughput screens or automatic expansion of pathway diagrams; not curated as such by hand

Text-mined or predicted regulation:
Transcription factors without a cited paper, each regulates transcription of [this gene product]: CEBPA, E2F1, FOS, FOXA1, GATA3, STAT1, TFAP2C [PAZAR, DoRothEA confidence D]; HNF4A [ARACNe-GTEx, ENCODE-proximal, PAZAR, DoRothEA confidence D]; HNF4G, SRF [ENCODE-proximal]; TCF4, ZNF217 [ReMap, DoRothEA confidence D]

Target: VIL1
Identifier: P09327
Protein name: Villin-1